Organism: Lactuca sativa
Source: MapMan bin assignment (PLAZA 5.0)

Genes assigned to this bin (2):
- Lsat_1_v5_gn_1_52900
- Lsat_1_v5_gn_4_26320

MapMan bin: Phytohormone action > signalling peptides > NCRP (non-cysteine-rich-peptide) category > PNP-peptide activity > PNP peptide receptor (PNP-R)
Identifier: 11.10.1.12.2
Parent bin: Phytohormone action > signalling peptides > NCRP (non-cysteine-rich-peptide) category > PNP-peptide activity
